Organism: Malus domestica
Source: PlantRegMap (part 3 of 3)
Method: promoter scan with the factor's binding motif, no further support

Genes with the motif in their promoter, continued:
MDP0000320408, MDP0000320442, MDP0000320489, MDP0000320511, MDP0000320551, MDP0000320576, MDP0000320612, MDP0000320615, MDP0000320645, MDP0000320684, MDP0000320696, MDP0000320707, MDP0000320714, MDP0000320719, MDP0000320797, MDP0000320805, MDP0000320888, MDP0000320892, MDP0000320945, MDP0000321036, MDP0000321072, MDP0000321077, MDP0000321091, MDP0000321179, MDP0000321191,
MDP0000321200, MDP0000321249, MDP0000321308, MDP0000321447, MDP0000321492, MDP0000321493, MDP0000321496, MDP0000321512, MDP0000321679, MDP0000321680, MDP0000321763, MDP0000321770, MDP0000321774, MDP0000321776, MDP0000321847, MDP0000321866, MDP0000321879, MDP0000321880, MDP0000321913, MDP0000321938, MDP0000321952, MDP0000321984, MDP0000321985, MDP0000322028, MDP0000322057,
MDP0000322060, MDP0000322149, MDP0000322173, MDP0000322202, MDP0000322244, MDP0000322306, MDP0000322329, MDP0000322330, MDP0000322466, MDP0000322511, MDP0000322575, MDP0000322619, MDP0000322696, MDP0000322698, MDP0000322928, MDP0000323047, MDP0000323106, MDP0000323291, MDP0000323330, MDP0000323356, MDP0000323668, MDP0000324175, MDP0000324381, MDP0000324434, MDP0000324718,
MDP0000324831, MDP0000325082, MDP0000325554, MDP0000325672, MDP0000326332, MDP0000326719, MDP0000326727, MDP0000326826, MDP0000327382, MDP0000327627, MDP0000327628, MDP0000328195, MDP0000328588, MDP0000328589, MDP0000329192, MDP0000329541, MDP0000329597, MDP0000329846, MDP0000330032, MDP0000330033, MDP0000330738, MDP0000331172, MDP0000331764, MDP0000332261, MDP0000332308,
MDP0000332383, MDP0000333140, MDP0000333167, MDP0000333266, MDP0000333421, MDP0000333494, MDP0000334191, MDP0000334305, MDP0000334473, MDP0000334474, MDP0000335132, MDP0000335952, MDP0000336174, MDP0000336576, MDP0000336599, MDP0000336843, MDP0000336861, MDP0000336864, MDP0000336867, MDP0000336888, MDP0000337743, MDP0000337777, MDP0000338338, MDP0000338690, MDP0000338770,
MDP0000338846, MDP0000339332, MDP0000339620, MDP0000340391, MDP0000340776, MDP0000341021, MDP0000341161, MDP0000341299, MDP0000341357, MDP0000341784, MDP0000341866, MDP0000341930, MDP0000342113, MDP0000342451, MDP0000342589, MDP0000342635, MDP0000342671, MDP0000342721, MDP0000342912, MDP0000343239, MDP0000343818, MDP0000343864, MDP0000343876, MDP0000344348, MDP0000344678,
MDP0000345385, MDP0000345985, MDP0000346031, MDP0000346532, MDP0000346808, MDP0000346933, MDP0000347315, MDP0000347332, MDP0000347722, MDP0000348003, MDP0000348616, MDP0000349101, MDP0000349437, MDP0000349802, MDP0000350229, MDP0000350816, MDP0000350902, MDP0000351092, MDP0000351362, MDP0000351497, MDP0000351627, MDP0000351918, MDP0000352025, MDP0000352140, MDP0000352200,
MDP0000352616, MDP0000352658, MDP0000352807, MDP0000353180, MDP0000353547, MDP0000353778, MDP0000353819, MDP0000353911, MDP0000354047, MDP0000354328, MDP0000354347, MDP0000354392, MDP0000354471, MDP0000354635, MDP0000355128, MDP0000355410, MDP0000355657, MDP0000356032, MDP0000356203, MDP0000356224, MDP0000356427, MDP0000356702, MDP0000356970, MDP0000357403, MDP0000357718,
MDP0000357760, MDP0000358532, MDP0000358971, MDP0000359194, MDP0000359475, MDP0000359656, MDP0000359828, MDP0000359974, MDP0000360170, MDP0000360720, MDP0000360939, MDP0000361134, MDP0000361141, MDP0000361234, MDP0000361235, MDP0000361246, MDP0000361347, MDP0000361550, MDP0000361608, MDP0000361887, MDP0000362000, MDP0000362296, MDP0000362360, MDP0000362758, MDP0000362852,
MDP0000363200, MDP0000363287, MDP0000364205, MDP0000364206, MDP0000365274, MDP0000365444, MDP0000365663, MDP0000366530, MDP0000366843, MDP0000366981, MDP0000367740, MDP0000368098, MDP0000368163, MDP0000368495, MDP0000369361, MDP0000370143, MDP0000370448, MDP0000370612, MDP0000372490, MDP0000372535, MDP0000373103, MDP0000373126, MDP0000373295, MDP0000374183, MDP0000375136,
MDP0000376014, MDP0000376407, MDP0000376600, MDP0000376665, MDP0000376952, MDP0000377084, MDP0000377105, MDP0000377222, MDP0000377232, MDP0000379288, MDP0000379391, MDP0000379813, MDP0000380269, MDP0000383765, MDP0000383866, MDP0000384043, MDP0000384265, MDP0000384846, MDP0000384932, MDP0000385176, MDP0000385310, MDP0000385350, MDP0000385481, MDP0000386504, MDP0000386726,
MDP0000388226, MDP0000389173, MDP0000389664, MDP0000389902, MDP0000390328, MDP0000390437, MDP0000390650, MDP0000391531, MDP0000392194, MDP0000392540, MDP0000392624, MDP0000393462, MDP0000394158, MDP0000394374, MDP0000395055, MDP0000395832, MDP0000395867, MDP0000396030, MDP0000396037, MDP0000396778, MDP0000397164, MDP0000397367, MDP0000398446, MDP0000398466, MDP0000398623,
MDP0000398639, MDP0000398757, MDP0000398831, MDP0000399190, MDP0000399493, MDP0000399495, MDP0000399562, MDP0000399991, MDP0000400020, MDP0000400108, MDP0000400114, MDP0000400371, MDP0000400817, MDP0000401001, MDP0000401070, MDP0000401219, MDP0000401414, MDP0000402183, MDP0000402198, MDP0000402429, MDP0000402781, MDP0000402954, MDP0000403091, MDP0000403124, MDP0000403438,
MDP0000403972, MDP0000403994, MDP0000404706, MDP0000405563, MDP0000405831, MDP0000406020, MDP0000406536, MDP0000407301, MDP0000407711, MDP0000407802, MDP0000408273, MDP0000408297, MDP0000408462, MDP0000408730, MDP0000409061, MDP0000410417, MDP0000410663, MDP0000411575, MDP0000411586, MDP0000412263, MDP0000412417, MDP0000412925, MDP0000413020, MDP0000413200, MDP0000413382,
MDP0000413933, MDP0000414235, MDP0000415408, MDP0000415439, MDP0000415733, MDP0000415972, MDP0000416120, MDP0000417617, MDP0000417686, MDP0000418187, MDP0000418193, MDP0000418263, MDP0000419013, MDP0000419045, MDP0000419151, MDP0000419196, MDP0000419318, MDP0000419442, MDP0000419660, MDP0000419945, MDP0000420392, MDP0000420580, MDP0000421679, MDP0000421809, MDP0000422409,
MDP0000422652, MDP0000422992, MDP0000423329, MDP0000423705, MDP0000424044, MDP0000424118, MDP0000424205, MDP0000424218, MDP0000424620, MDP0000424873, MDP0000424978, MDP0000425375, MDP0000425942, MDP0000425955, MDP0000426007, MDP0000426029, MDP0000426097, MDP0000426372, MDP0000426657, MDP0000426862, MDP0000427227, MDP0000427366, MDP0000427707, MDP0000428028, MDP0000428602,
MDP0000429215, MDP0000430242, MDP0000430527, MDP0000430814, MDP0000430897, MDP0000431106, MDP0000431203, MDP0000431239, MDP0000431281, MDP0000431602, MDP0000432182, MDP0000432904, MDP0000433548, MDP0000433881, MDP0000434059, MDP0000434391, MDP0000434539, MDP0000435744, MDP0000436064, MDP0000437643, MDP0000437664, MDP0000437676, MDP0000438728, MDP0000439245, MDP0000439248,
MDP0000439268, MDP0000440599, MDP0000441088, MDP0000441695, MDP0000441758, MDP0000442867, MDP0000443824, MDP0000443890, MDP0000443966, MDP0000444438, MDP0000444838, MDP0000446336, MDP0000446955, MDP0000447111, MDP0000447157, MDP0000448621, MDP0000448667, MDP0000448896, MDP0000449309, MDP0000449818, MDP0000450042, MDP0000450374, MDP0000450704, MDP0000451038, MDP0000451242,
MDP0000451350, MDP0000451696, MDP0000452677, MDP0000452739, MDP0000453139, MDP0000453144, MDP0000453270, MDP0000453272, MDP0000454660, MDP0000454719, MDP0000454753, MDP0000455611, MDP0000456271, MDP0000456821, MDP0000457057, MDP0000457070, MDP0000459378, MDP0000459803, MDP0000459804, MDP0000460020, MDP0000460309, MDP0000460433, MDP0000460504, MDP0000461299, MDP0000461300,
MDP0000461431, MDP0000461530, MDP0000461691, MDP0000461893, MDP0000462091, MDP0000462149, MDP0000462161, MDP0000462686, MDP0000462801, MDP0000462880, MDP0000462997, MDP0000463259, MDP0000463307, MDP0000463780, MDP0000463846, MDP0000463867, MDP0000464598, MDP0000464600, MDP0000464633, MDP0000464636, MDP0000464755, MDP0000464941, MDP0000465276, MDP0000465513, MDP0000465928,
MDP0000466074, MDP0000466331, MDP0000467241, MDP0000467244, MDP0000467552, MDP0000467778, MDP0000468026, MDP0000468217, MDP0000469520, MDP0000469533, MDP0000470064, MDP0000470095, MDP0000470590, MDP0000470633, MDP0000470693, MDP0000470887, MDP0000471520, MDP0000472943, MDP0000473718, MDP0000473912, MDP0000473967, MDP0000474481, MDP0000474628, MDP0000474647, MDP0000475073,
MDP0000475472, MDP0000475741, MDP0000475939, MDP0000476097, MDP0000476444, MDP0000477371, MDP0000477774, MDP0000478139, MDP0000478245, MDP0000478464, MDP0000478512, MDP0000479186, MDP0000479856, MDP0000479961, MDP0000480299, MDP0000481097, MDP0000481590, MDP0000482420, MDP0000483301, MDP0000483979, MDP0000484325, MDP0000485243, MDP0000485866, MDP0000485895, MDP0000486046,
MDP0000486156, MDP0000486223, MDP0000486576, MDP0000486687, MDP0000486790, MDP0000487152, MDP0000487296, MDP0000487357, MDP0000487384, MDP0000487529, MDP0000487537, MDP0000488066, MDP0000488071, MDP0000488101, MDP0000488113, MDP0000488713, MDP0000489242, MDP0000489578, MDP0000490200, MDP0000491119, MDP0000491413, MDP0000491872, MDP0000492244, MDP0000492501, MDP0000492744,
MDP0000492916, MDP0000493644, MDP0000494715, MDP0000494995, MDP0000495592, MDP0000495673, MDP0000495881, MDP0000495887, MDP0000497396, MDP0000497581, MDP0000497691, MDP0000497724, MDP0000498780, MDP0000499050, MDP0000499282, MDP0000499658, MDP0000499840, MDP0000500080, MDP0000500336, MDP0000500732, MDP0000501204, MDP0000501226, MDP0000501238, MDP0000501474, MDP0000501526,
MDP0000502284, MDP0000504125, MDP0000504145, MDP0000505168, MDP0000505282, MDP0000505386, MDP0000505483, MDP0000506697, MDP0000506823, MDP0000507639, MDP0000507917, MDP0000507934, MDP0000507969, MDP0000508809, MDP0000509087, MDP0000509428, MDP0000509748, MDP0000511968, MDP0000512175, MDP0000512381, MDP0000512400, MDP0000513732, MDP0000514035, MDP0000514418, MDP0000514445,
MDP0000514956, MDP0000516194, MDP0000516578, MDP0000516623, MDP0000517770, MDP0000517914, MDP0000517955, MDP0000518347, MDP0000519168, MDP0000519214, MDP0000519234, MDP0000519783, MDP0000519909, MDP0000520421, MDP0000520466, MDP0000520489, MDP0000521416, MDP0000521630, MDP0000522218, MDP0000522643, MDP0000522860, MDP0000523010, MDP0000523831, MDP0000523942, MDP0000523959,
MDP0000524262, MDP0000524438, MDP0000524677, MDP0000524876, MDP0000525626, MDP0000525928, MDP0000525980, MDP0000526213, MDP0000526370, MDP0000527580, MDP0000527667, MDP0000527966, MDP0000528435, MDP0000528470, MDP0000528775, MDP0000529852, MDP0000530198, MDP0000530786, MDP0000530789, MDP0000531454, MDP0000532005, MDP0000532342, MDP0000532631, MDP0000532986, MDP0000533332,
MDP0000534116, MDP0000534564, MDP0000534723, MDP0000534739, MDP0000534892, MDP0000534906, MDP0000534942, MDP0000535983, MDP0000536815, MDP0000537022, MDP0000537425, MDP0000537488, MDP0000537984, MDP0000538912, MDP0000539565, MDP0000539579, MDP0000540157, MDP0000540243, MDP0000541168, MDP0000541640, MDP0000541757, MDP0000541780, MDP0000541805, MDP0000542539, MDP0000542633,
MDP0000542713, MDP0000542887, MDP0000543224, MDP0000543445, MDP0000543592, MDP0000543627, MDP0000543696, MDP0000544509, MDP0000544538, MDP0000545006, MDP0000545042, MDP0000545129, MDP0000545581, MDP0000545884, MDP0000546454, MDP0000547069, MDP0000547171, MDP0000547256, MDP0000547266, MDP0000547757, MDP0000548287, MDP0000548529, MDP0000548560, MDP0000548690, MDP0000549101,
MDP0000550069, MDP0000551467, MDP0000551496, MDP0000551528, MDP0000551760, MDP0000551921, MDP0000553293, MDP0000553864, MDP0000553908, MDP0000554054, MDP0000555484, MDP0000555985, MDP0000556306, MDP0000556871, MDP0000557377, MDP0000557414, MDP0000557431, MDP0000557785, MDP0000557876, MDP0000558206, MDP0000558221, MDP0000558661, MDP0000559105, MDP0000559225, MDP0000559226,
MDP0000560112, MDP0000560416, MDP0000561057, MDP0000561356, MDP0000561662, MDP0000561838, MDP0000563591, MDP0000563616, MDP0000563640, MDP0000563698, MDP0000565336, MDP0000565693, MDP0000565762, MDP0000566070, MDP0000566450, MDP0000566593, MDP0000567158, MDP0000568222, MDP0000568274, MDP0000568449, MDP0000568623, MDP0000568928, MDP0000569169, MDP0000569492, MDP0000570226,
MDP0000570235, MDP0000570859, MDP0000571121, MDP0000571531, MDP0000571638, MDP0000571945, MDP0000572721, MDP0000573178, MDP0000573228, MDP0000573331, MDP0000573665, MDP0000573751, MDP0000573752, MDP0000574604, MDP0000574609, MDP0000574641, MDP0000574982, MDP0000575567, MDP0000576110, MDP0000576908, MDP0000577455, MDP0000577872, MDP0000578218, MDP0000578243, MDP0000578360,
MDP0000579912, MDP0000580629, MDP0000580715, MDP0000580721, MDP0000580803, MDP0000580900, MDP0000581014, MDP0000581116, MDP0000581661, MDP0000581822, MDP0000581831, MDP0000582841, MDP0000582901, MDP0000582958, MDP0000583215, MDP0000584172, MDP0000584292, MDP0000584432, MDP0000584537, MDP0000585014, MDP0000585188, MDP0000585340, MDP0000585524, MDP0000585915, MDP0000585959,
MDP0000586415, MDP0000586873, MDP0000587292, MDP0000588065, MDP0000588582, MDP0000588595, MDP0000588797, MDP0000589403, MDP0000589518, MDP0000589864, MDP0000590137, MDP0000590966, MDP0000591037, MDP0000592047, MDP0000592944, MDP0000593593, MDP0000593790, MDP0000593991, MDP0000594737, MDP0000594906, MDP0000594960, MDP0000595230, MDP0000595295, MDP0000595519, MDP0000595826,
MDP0000595966, MDP0000596287, MDP0000596289, MDP0000596988, MDP0000597007, MDP0000597222, MDP0000597525, MDP0000599603, MDP0000599805, MDP0000599845, MDP0000600192, MDP0000601481, MDP0000601705, MDP0000602139, MDP0000602146, MDP0000604089, MDP0000604702, MDP0000604990, MDP0000605454, MDP0000606008, MDP0000606482, MDP0000606495, MDP0000607330, MDP0000607414, MDP0000607471,
MDP0000607841, MDP0000607972, MDP0000608278, MDP0000608985, MDP0000609019, MDP0000609021, MDP0000609235, MDP0000609820, MDP0000610242, MDP0000611070, MDP0000612130, MDP0000612264, MDP0000612267, MDP0000613011, MDP0000613300, MDP0000613872, MDP0000614064, MDP0000614098, MDP0000614155, MDP0000614531, MDP0000614959, MDP0000615281, MDP0000616396, MDP0000617021, MDP0000617417,
MDP0000617604, MDP0000617887, MDP0000617984, MDP0000618819, MDP0000618921, MDP0000619099, MDP0000619244, MDP0000619897, MDP0000620459, MDP0000620822, MDP0000621193, MDP0000621365, MDP0000622177, MDP0000622392, MDP0000622600, MDP0000622728, MDP0000622920, MDP0000623089, MDP0000623220, MDP0000623269, MDP0000623346, MDP0000623607, MDP0000623851, MDP0000624583, MDP0000624780,
MDP0000625647, MDP0000627742, MDP0000627768, MDP0000628052, MDP0000628105, MDP0000628330, MDP0000628580, MDP0000629527, MDP0000629768, MDP0000630691, MDP0000630821, MDP0000630979, MDP0000631128, MDP0000632685, MDP0000632704, MDP0000632951, MDP0000633462, MDP0000633623, MDP0000634227, MDP0000634630, MDP0000635701, MDP0000636177, MDP0000636504, MDP0000636632, MDP0000636876,
MDP0000637728, MDP0000638242, MDP0000638725, MDP0000639264, MDP0000639265, MDP0000639570, MDP0000640518, MDP0000641780, MDP0000642811, MDP0000643281, MDP0000643415, MDP0000643957, MDP0000645618, MDP0000647620, MDP0000648250, MDP0000649759, MDP0000649912, MDP0000651396, MDP0000651617, MDP0000652004, MDP0000652278, MDP0000652348, MDP0000652404, MDP0000652545, MDP0000653125,
MDP0000653472, MDP0000653525, MDP0000653526, MDP0000653678, MDP0000653877, MDP0000654164, MDP0000654951, MDP0000655615, MDP0000655892, MDP0000656101, MDP0000656639, MDP0000656663, MDP0000656844, MDP0000657423, MDP0000658409, MDP0000658449, MDP0000658623, MDP0000658649, MDP0000659454, MDP0000659511, MDP0000659695, MDP0000659790, MDP0000660229, MDP0000660304, MDP0000660702,
MDP0000661138, MDP0000661167, MDP0000661381, MDP0000661831, MDP0000662097, MDP0000662999, MDP0000663480, MDP0000663500, MDP0000663723, MDP0000664405, MDP0000664799, MDP0000665114, MDP0000665186, MDP0000666211, MDP0000666817, MDP0000667089, MDP0000667377, MDP0000667895, MDP0000668124, MDP0000668129, MDP0000668135, MDP0000668419, MDP0000668490, MDP0000668834, MDP0000669016,
MDP0000669078, MDP0000669451, MDP0000669548, MDP0000669625, MDP0000669809, MDP0000670257, MDP0000670457, MDP0000672486, MDP0000672666, MDP0000672760, MDP0000673491, MDP0000673553, MDP0000675875, MDP0000676168, MDP0000676750, MDP0000676985, MDP0000677023, MDP0000677411, MDP0000677634, MDP0000678218, MDP0000678361, MDP0000678372, MDP0000679625, MDP0000679635, MDP0000679687,
MDP0000679993, MDP0000680417, MDP0000680536, MDP0000680699, MDP0000680723, MDP0000680996, MDP0000683044, MDP0000683606, MDP0000684169, MDP0000684365, MDP0000684450, MDP0000684823, MDP0000684831, MDP0000685116, MDP0000685835, MDP0000686137, MDP0000686454, MDP0000686503, MDP0000686666, MDP0000687016, MDP0000687064, MDP0000687362, MDP0000687363, MDP0000687839, MDP0000688572,
MDP0000688712, MDP0000688862, MDP0000688902, MDP0000688928, MDP0000689622, MDP0000690358, MDP0000690931, MDP0000691739, MDP0000692464, MDP0000692632, MDP0000694227, MDP0000694848, MDP0000695104, MDP0000695359, MDP0000695365, MDP0000695555, MDP0000696952, MDP0000697407, MDP0000697468, MDP0000697477, MDP0000698521, MDP0000698710, MDP0000699270, MDP0000699888, MDP0000700189,
MDP0000700707, MDP0000701077, MDP0000701272, MDP0000701734, MDP0000702717, MDP0000702799, MDP0000703247, MDP0000703971, MDP0000704111, MDP0000704996, MDP0000705053, MDP0000705059, MDP0000705325, MDP0000706005, MDP0000706762, MDP0000707092, MDP0000707539, MDP0000707798, MDP0000707914, MDP0000708034, MDP0000708887, MDP0000709488, MDP0000710155, MDP0000710525, MDP0000711123,
MDP0000711254, MDP0000711270, MDP0000711904, MDP0000712610, MDP0000712699, MDP0000713045, MDP0000713403, MDP0000713412, MDP0000714548, MDP0000714571, MDP0000714762, MDP0000714770, MDP0000715138, MDP0000715815, MDP0000715817, MDP0000716032, MDP0000716321, MDP0000716406, MDP0000716501, MDP0000716701, MDP0000717000, MDP0000717305, MDP0000718177, MDP0000718454, MDP0000719015,
MDP0000719275, MDP0000719559, MDP0000719652, MDP0000719826, MDP0000720270, MDP0000721748, MDP0000722300, MDP0000722373, MDP0000722816, MDP0000722863, MDP0000722905, MDP0000725449, MDP0000725491, MDP0000725634, MDP0000726012, MDP0000728006, MDP0000728054, MDP0000728095, MDP0000728228, MDP0000728603, MDP0000728984, MDP0000729076, MDP0000729348, MDP0000729404, MDP0000729522,
MDP0000730072, MDP0000730308, MDP0000730881, MDP0000730900, MDP0000732076, MDP0000732207, MDP0000732968, MDP0000734166, MDP0000734554, MDP0000735421, MDP0000736035, MDP0000736992, MDP0000737716, MDP0000738303, MDP0000739149, MDP0000740648, MDP0000740695, MDP0000741679, MDP0000742328, MDP0000742797, MDP0000743523, MDP0000744216, MDP0000744407, MDP0000744614, MDP0000744814,
MDP0000744832, MDP0000744833, MDP0000744896, MDP0000745312, MDP0000745322, MDP0000745371, MDP0000746184, MDP0000746621, MDP0000747140, MDP0000747225, MDP0000747281, MDP0000749281, MDP0000750544, MDP0000750612, MDP0000753637, MDP0000753833, MDP0000754021, MDP0000754275, MDP0000754445, MDP0000755036, MDP0000755351, MDP0000755364, MDP0000755796, MDP0000755889, MDP0000756650,
MDP0000757636, MDP0000757637, MDP0000757727, MDP0000757787, MDP0000758053, MDP0000758868, MDP0000758919, MDP0000759227, MDP0000759375, MDP0000759530, MDP0000759534, MDP0000759612, MDP0000760132, MDP0000760432, MDP0000761213, MDP0000761538, MDP0000762034, MDP0000762703, MDP0000762736, MDP0000762895, MDP0000765524, MDP0000765592, MDP0000766466, MDP0000766591, MDP0000767257,
MDP0000767560, MDP0000767733, MDP0000767961, MDP0000768132, MDP0000768248, MDP0000768445, MDP0000768644, MDP0000768772, MDP0000768821, MDP0000768891, MDP0000769617, MDP0000769702, MDP0000769868, MDP0000770156, MDP0000770377, MDP0000770666, MDP0000770759, MDP0000770872, MDP0000771254, MDP0000771727, MDP0000772371, MDP0000772731, MDP0000772832, MDP0000773166, MDP0000773502,
MDP0000773753, MDP0000773976, MDP0000774068, MDP0000775188, MDP0000775970, MDP0000777093, MDP0000777702, MDP0000778016, MDP0000779747, MDP0000779773, MDP0000780353, MDP0000780459, MDP0000780622, MDP0000780773, MDP0000780896, MDP0000781028, MDP0000781188, MDP0000781200, MDP0000781460, MDP0000781533, MDP0000782681, MDP0000782882, MDP0000782892, MDP0000783034, MDP0000783120,
MDP0000783676, MDP0000783760, MDP0000784015, MDP0000784121, MDP0000784168, MDP0000784332, MDP0000784745, MDP0000785413, MDP0000785513, MDP0000785636, MDP0000786165, MDP0000786166, MDP0000786226, MDP0000786388, MDP0000786620, MDP0000786801, MDP0000786851, MDP0000787432, MDP0000788016, MDP0000788345, MDP0000788631, MDP0000789056, MDP0000789132, MDP0000789845, MDP0000789853,
MDP0000790263, MDP0000790649, MDP0000791089, MDP0000791092, MDP0000791215, MDP0000791392, MDP0000791870, MDP0000792536, MDP0000792682, MDP0000793302, MDP0000793752, MDP0000794044, MDP0000794077, MDP0000794183, MDP0000794936, MDP0000795091, MDP0000795160, MDP0000795431, MDP0000795548, MDP0000795573, MDP0000795580, MDP0000795863, MDP0000796252, MDP0000796469, MDP0000797220,
MDP0000797241, MDP0000797384, MDP0000797782, MDP0000797986, MDP0000798169, MDP0000799619, MDP0000799960, MDP0000800474, MDP0000800945, MDP0000800974, MDP0000801478, MDP0000801537, MDP0000802170, MDP0000802413, MDP0000802622, MDP0000803259, MDP0000803342, MDP0000803868, MDP0000804479, MDP0000804510, MDP0000804883, MDP0000804895, MDP0000804946, MDP0000804970, MDP0000805547,
MDP0000805630, MDP0000805749, MDP0000805832, MDP0000806017, MDP0000806186, MDP0000807011, MDP0000807055, MDP0000807177, MDP0000807341, MDP0000807456, MDP0000807780, MDP0000807958, MDP0000808281, MDP0000808291, MDP0000808772, MDP0000808773, MDP0000809360, MDP0000810034, MDP0000810477, MDP0000810899, MDP0000811202, MDP0000811981, MDP0000812055, MDP0000812077, MDP0000813084,
MDP0000813278, MDP0000813995, MDP0000814024, MDP0000814056, MDP0000816652, MDP0000818220, MDP0000818363, MDP0000818374, MDP0000818940, MDP0000819132, MDP0000819543, MDP0000819856, MDP0000820273, MDP0000820365, MDP0000820525, MDP0000820780, MDP0000821125, MDP0000821699, MDP0000822226, MDP0000822541, MDP0000822841, MDP0000822936, MDP0000823096, MDP0000823145, MDP0000823925,
MDP0000823956, MDP0000824892, MDP0000825070, MDP0000825188, MDP0000825215, MDP0000825285, MDP0000825287, MDP0000825385, MDP0000825701, MDP0000825981, MDP0000826005, MDP0000826966, MDP0000826995, MDP0000827008, MDP0000827400, MDP0000827637, MDP0000827835, MDP0000827881, MDP0000828513, MDP0000829242, MDP0000829478, MDP0000829503, MDP0000829982, MDP0000830099, MDP0000830555,
MDP0000830882, MDP0000831487, MDP0000831501, MDP0000831982, MDP0000832077, MDP0000832119, MDP0000832916, MDP0000833042, MDP0000833444, MDP0000834854, MDP0000835086, MDP0000835088, MDP0000835271, MDP0000835324, MDP0000835932, MDP0000836141, MDP0000836363, MDP0000836365, MDP0000836370, MDP0000837764, MDP0000837997, MDP0000838746, MDP0000839414, MDP0000839828, MDP0000839889,
MDP0000840014, MDP0000840515, MDP0000840574, MDP0000841134, MDP0000841204, MDP0000842264, MDP0000842286, MDP0000842796, MDP0000843015, MDP0000843033, MDP0000843744, MDP0000843980, MDP0000844093, MDP0000844128, MDP0000844514, MDP0000844952, MDP0000844994, MDP0000845702, MDP0000846044, MDP0000846070, MDP0000846147, MDP0000846257, MDP0000846853, MDP0000847025, MDP0000847124,
MDP0000847166, MDP0000847956, MDP0000848364, MDP0000848372, MDP0000848515, MDP0000848538, MDP0000849148, MDP0000849514, MDP0000849519, MDP0000849609, MDP0000849696, MDP0000850193, MDP0000850802, MDP0000850984, MDP0000851102, MDP0000851580, MDP0000851695, MDP0000852204, MDP0000852479, MDP0000852747, MDP0000853319, MDP0000853638, MDP0000853654, MDP0000854541, MDP0000854831,
MDP0000854949, MDP0000855204, MDP0000855442, MDP0000855720, MDP0000856032, MDP0000856242, MDP0000856286, MDP0000856834, MDP0000857666, MDP0000857732, MDP0000858266, MDP0000858452, MDP0000858936, MDP0000859392, MDP0000859521, MDP0000859609, MDP0000860226, MDP0000860799, MDP0000861937, MDP0000862091, MDP0000862430, MDP0000862532, MDP0000862557, MDP0000862728, MDP0000862901,
MDP0000862950, MDP0000863012, MDP0000863404, MDP0000863730, MDP0000864511, MDP0000864626, MDP0000864669, MDP0000864969, MDP0000865084, MDP0000865313, MDP0000865687, MDP0000865739, MDP0000865896, MDP0000866408, MDP0000866489, MDP0000866651, MDP0000867863, MDP0000868044, MDP0000868419, MDP0000868562, MDP0000869369, MDP0000869624, MDP0000870406, MDP0000870515, MDP0000870778,
MDP0000870821, MDP0000871016, MDP0000871187, MDP0000871273, MDP0000871409, MDP0000871812, MDP0000871896, MDP0000871981, MDP0000872139, MDP0000872167, MDP0000872204, MDP0000873812, MDP0000874020, MDP0000874419, MDP0000874637, MDP0000874828, MDP0000875405, MDP0000875481, MDP0000875522, MDP0000875783, MDP0000875863, MDP0000876794, MDP0000878404, MDP0000878831, MDP0000879133,
MDP0000879656, MDP0000880252, MDP0000880306, MDP0000880838, MDP0000881238, MDP0000881275, MDP0000881442, MDP0000881763, MDP0000882029, MDP0000883016, MDP0000883162, MDP0000884053, MDP0000884147, MDP0000884150, MDP0000884702, MDP0000885154, MDP0000885425, MDP0000885435, MDP0000885639, MDP0000887328, MDP0000887687, MDP0000888412, MDP0000888428, MDP0000888429, MDP0000889408,
MDP0000889536, MDP0000889721, MDP0000890000, MDP0000890262, MDP0000891068, MDP0000891103, MDP0000891417, MDP0000891542, MDP0000891902, MDP0000892557, MDP0000893454, MDP0000893535, MDP0000893755, MDP0000894596, MDP0000895313, MDP0000895339, MDP0000895344, MDP0000895488, MDP0000895659, MDP0000896035, MDP0000896485, MDP0000896898, MDP0000897125, MDP0000897366, MDP0000897968,
MDP0000898442, MDP0000898448, MDP0000898896, MDP0000899206, MDP0000899916, MDP0000900422, MDP0000900582, MDP0000901541, MDP0000902285, MDP0000902642, MDP0000903197, MDP0000903338, MDP0000903665, MDP0000904172, MDP0000904290, MDP0000905316, MDP0000905600, MDP0000905763, MDP0000908418, MDP0000908969, MDP0000909888, MDP0000910211, MDP0000910279, MDP0000910670, MDP0000911311,
MDP0000911336, MDP0000911918, MDP0000912144, MDP0000913030, MDP0000913123, MDP0000913332, MDP0000913810, MDP0000914180, MDP0000914416, MDP0000914438, MDP0000915623, MDP0000915989, MDP0000916409, MDP0000916573, MDP0000917123, MDP0000917312, MDP0000917558, MDP0000917758, MDP0000917798, MDP0000918141, MDP0000918304, MDP0000918514, MDP0000919693, MDP0000919733, MDP0000920009,
MDP0000920434, MDP0000920535, MDP0000920996, MDP0000921062, MDP0000921515, MDP0000921615, MDP0000921864, MDP0000921891, MDP0000922136, MDP0000922388, MDP0000922723, MDP0000923289, MDP0000923308, MDP0000923521, MDP0000923711, MDP0000924199, MDP0000924218, MDP0000924219, MDP0000924440, MDP0000925168, MDP0000925419, MDP0000925984, MDP0000926304, MDP0000927074, MDP0000927265,
MDP0000927973, MDP0000928190, MDP0000928225, MDP0000928679, MDP0000928721, MDP0000928829, MDP0000929144, MDP0000929496, MDP0000929664, MDP0000930429, MDP0000930526, MDP0000930575, MDP0000930755, MDP0000930760, MDP0000930907, MDP0000930925, MDP0000931034, MDP0000931380, MDP0000931630, MDP0000931873, MDP0000932888, MDP0000932944, MDP0000933141, MDP0000933677, MDP0000933710,
MDP0000936198, MDP0000937193, MDP0000937252, MDP0000937443, MDP0000938038, MDP0000939108, MDP0000939414, MDP0000939677, MDP0000940028, MDP0000940061, MDP0000940068, MDP0000940496, MDP0000941459, MDP0000941598, MDP0000941885, MDP0000942281, MDP0000942775, MDP0000943578, MDP0000943585, MDP0000943804, MDP0000944177, MDP0000944973, MDP0000945293, MDP0000945491, MDP0000945492,
MDP0000945608, MDP0000945679, MDP0000946378, MDP0000946614, MDP0000947249, MDP0000947641, MDP0000947647, MDP0000947744, MDP0000948108, MDP0000948214, MDP0000948331, MDP0000948404, MDP0000948530, MDP0000948929, MDP0000949486, MDP0000949683, MDP0000949917, MDP0000950137, MDP0000950691, MDP0000951389, MDP0000951463, MDP0000951568, MDP0000951638, MDP0000951745

Regulon: MDP0000467753 targets
